# Protein modification > lipidation > Cys-linked prenylation > type-I protein prenyltransferase heterodimer > subunit beta

Organism: Carica papaya
Source: MapMan bin assignment (PLAZA 5.0)

Genes assigned to this bin (2):
- Cpa.g.sc1.396
- Cpa.g.sc39.89

Identifier: 18.3.2.1.2
Parent bin: Protein modification > lipidation > Cys-linked prenylation > type-I protein prenyltransferase heterodimer
